Fatty Acid Degradation in Hydrocarboniphaga effusa AP103
Subsystem of EMBL GEMs Hydrocarboniphaga effusa AP103, a genome-scale metabolic model of Hydrocarboniphaga effusa AP103. It holds 3 reactions and 8 genes.
The model file names no subsystems; reactions are grouped by the subsystem or pathway that their identifiers have in BiGG, VMH, KEGG or MetaCyc, so a group may be only a fragment of its pathway.

reaction | equation | compartment | EC | gene rule | PMID
Acyl-CoA dehydrogenase (butanoyl-CoA) | Crotonoyl-CoA + H+ + NADH => Butanoyl-CoA + NAD+ | cytosol | 1.3.99.2 | WP_007185003.1 or WP_083844686.1 | -
Acyl-CoA dehydrogenase (hexanoyl-CoA) | H+ + Trans-Hex-2-enoyl-CoA + NADH => Hexanoyl-CoA (n-C6:0CoA) + NAD+ | cytosol | 1.3.1.44 | WP_007184807.1 or WP_007185003.1 | -
Fatty acid  CoA ligase  tetradecanoate | ATP + CoA + Tetradecanoate (n-C14:0) => AMP + Diphosphate + Tetradecanoyl-CoA (n-C14:0CoA) | cytosol | - | WP_007183680.1 or WP_007183960.1 or WP_007185920.1 or WP_007186290.1 or WP_007186737.1 | -

Genes: WP_007185003.1, WP_083844686.1, WP_007184807.1, WP_007183680.1, WP_007183960.1, WP_007185920.1, WP_007186290.1, WP_007186737.1